FAD biosynthesis in Aerococcus viridans

Class: Cofactor biosynthesis. Proteins placed by automatic annotation (unreviewed entries).

Sub-pathway: FAD from FMN
Step 1 of 1: FAD synthase (EC 2.7.7.2); riboflavin kinase (EC 2.7.1.26). Genes: ribF (CJ191_06150, A0A2N6UD99)
  FMN + ATP + H(+) = FAD + diphosphate [RHEA:17237]
  riboflavin + ATP = FMN + ADP + H(+) [RHEA:14357]
